MapMan bin: DNA damage response > DNA damage sensing and signalling > DNA damage checkpoint activation > 9-1-1 DNA damage sensor complex
Species: Oryza brachyantha
Database: MapMan bin assignment (PLAZA 5.0)
Identifier: 14.1.3.2
Parent bin: DNA damage response > DNA damage sensing and signalling > DNA damage checkpoint activation
Child terms with annotated genes: DNA damage response > DNA damage sensing and signalling > DNA damage checkpoint activation > 9-1-1 DNA damage sensor complex > component RAD9 (1); DNA damage response > DNA damage sensing and signalling > DNA damage checkpoint activation > 9-1-1 DNA damage sensor complex > component RAD1-LIKE (1); DNA damage response > DNA damage sensing and signalling > DNA damage checkpoint activation > 9-1-1 DNA damage sensor complex > component HUS1 (1)

DNA damage response > DNA damage sensing and signalling > DNA damage checkpoint activation > 9-1-1 DNA damage sensor complex > component RAD9 (1):
LOC102708419

DNA damage response > DNA damage sensing and signalling > DNA damage checkpoint activation > 9-1-1 DNA damage sensor complex > component RAD1-LIKE (1):
LOC102716787

DNA damage response > DNA damage sensing and signalling > DNA damage checkpoint activation > 9-1-1 DNA damage sensor complex > component HUS1 (1):
- LOC102717058 (uncharacterized LOC102717058)
